A KEGG organism pathway
Organism: Rhizobium favelukesii (Prokaryotes > Bacteria > Alphaproteobacteria > Rhizobium)
The steps and any description are KEGG's general ones. This genome's genes are matched to them by orthology.

## Reaction sequence 1 (genes listed for only part of it)
(1) Phenylacetic acid => Phenylacetyl-CoA. ATP + Phenylacetic acid + CoA <=> AMP + Diphosphate + Phenylacetyl-CoA (R02539, EC 6.2.1.30). Catalysed by phenylacetate-CoA ligase: paaK (LPU83_pLPU83d0246).
(2) Phenylacetyl-CoA => 2-(1,2-Epoxy-1,2-dihydrophenyl)acetyl-CoA. Phenylacetyl-CoA + Oxygen + NADPH + H+ <=> 2-(1,2-Epoxy-1,2-dihydrophenyl)acetyl-CoA + H2O + NADP+ (R09838, EC 1.14.13.149). Catalysed by ring-1,2-phenylacetyl-CoA epoxidase subunit PaaA: LPU83_pLPU83d0258, paaA (LPU83_pLPU83d0263); ring-1,2-phenylacetyl-CoA epoxidase subunit PaaB: LPU83_pLPU83d0262; ring-1,2-phenylacetyl-CoA epoxidase subunit PaaC: paaC (LPU83_pLPU83d0261); ring-1,2-phenylacetyl-CoA epoxidase subunit PaaD: LPU83_pLPU83d0260; ring-1,2-phenylacetyl-CoA epoxidase subunit PaaE: paaE (LPU83_pLPU83d0259).
(3) 2-(1,2-Epoxy-1,2-dihydrophenyl)acetyl-CoA <=> 2-Oxepin-2(3H)-ylideneacetyl-CoA (R09837, EC 5.3.3.18). Catalysed by 2-(1,2-epoxy-1,2-dihydrophenyl)acetyl-CoA isomerase: paaG (LPU83_pLPU83d0244).
(4) 2-Oxepin-2(3H)-ylideneacetyl-CoA => 3-Oxo-5,6-dehydrosuberyl-CoA semialdehyde. 2-Oxepin-2(3H)-ylideneacetyl-CoA + H2O <=> 3-Oxo-5,6-dehydrosuberyl-CoA semialdehyde (R09836, EC 3.3.2.12). Catalysed by oxepin-CoA hydrolase / 3-oxo-5,6-dehydrosuberyl-CoA semialdehyde dehydrogenase: paaZ (LPU83_pLPU83d0257).
(5) 3-Oxo-5,6-dehydrosuberyl-CoA semialdehyde => 3-Oxo-5,6-dehydrosuberyl-CoA. 3-Oxo-5,6-dehydrosuberyl-CoA semialdehyde + NADP+ + H2O <=> 3-Oxo-5,6-dehydrosuberyl-CoA + NADPH + H+ (R09820, EC 1.2.1.91). Catalysed by oxepin-CoA hydrolase / 3-oxo-5,6-dehydrosuberyl-CoA semialdehyde dehydrogenase: paaZ.
(6) 3-Oxo-5,6-dehydrosuberyl-CoA => 5-Carboxy-2-pentenoyl-CoA. 3-Oxo-5,6-dehydrosuberyl-CoA + CoA <=> 5-Carboxy-2-pentenoyl-CoA + Acetyl-CoA (R09839, EC 2.3.1.223). Catalysed by 2-(1,2-epoxy-1,2-dihydrophenyl)acetyl-CoA isomerase: paaG.
(7) 5-Carboxy-2-pentenoyl-CoA => (3S)-3-Hydroxyadipyl-CoA. 5-Carboxy-2-pentenoyl-CoA + H2O <=> (3S)-3-Hydroxyadipyl-CoA (R06942, EC 4.2.1.17). Catalysed by enoyl-CoA hydratase: LPU83_0438.
(8) (3S)-3-Hydroxyadipyl-CoA => 3-Oxoadipyl-CoA. (3S)-3-Hydroxyadipyl-CoA + NAD+ <=> 3-Oxoadipyl-CoA + NADH + H+ (R06941, EC 1.1.1.157). Catalysed by 3-hydroxybutyryl-CoA dehydrogenase: hbdA (LPU83_3812).
(9) 3-Oxoadipyl-CoA => Succinyl-CoA. Reaction R00829. No gene is listed for this step.

## Further reactions
trans-Cinnamate => cis-3-(3-Carboxyethenyl)-3,5-cyclohexadiene-1,2-diol. trans-Cinnamate + Oxygen + NADH + H+ <=> cis-3-(3-Carboxyethenyl)-3,5-cyclohexadiene-1,2-diol + NAD+ (R06783, EC 1.14.12.19). Catalysed by 3-phenylpropionate/trans-cinnamate dioxygenase ferredoxin reductase component: LPU83_1320, mocF1 (LPU83_2621), mocF3 (LPU83_3868); 3-phenylpropionate/trans-cinnamate dioxygenase ferredoxin component: CAO (LPU83_2620), mocE (LPU83_3869).
Phenylpropanoate => cis-3-(Carboxy-ethyl)-3,5-cyclo-hexadiene-1,2-diol. Phenylpropanoate + Oxygen + NADH + H+ <=> cis-3-(Carboxy-ethyl)-3,5-cyclo-hexadiene-1,2-diol + NAD+ (R06782, EC 1.14.12.19). Catalysed by 3-phenylpropionate/trans-cinnamate dioxygenase ferredoxin reductase component: LPU83_1320, mocF1, mocF3; 3-phenylpropionate/trans-cinnamate dioxygenase ferredoxin component: CAO, mocE.
Phenylacetyl-CoA => Phenylacetic acid. Phenylacetyl-CoA + H2O <=> Phenylacetic acid + CoA (R09840, EC 3.1.2.-). Catalysed by acyl-CoA thioesterase: LPU83_pLPU83d0245.
Phenylpyruvate <=> L-Phenylalanine. L-Phenylalanine + 2-Oxoglutarate <=> Phenylpyruvate + L-Glutamate (R00694, EC 2.6.1.1, 2.6.1.9). Catalysed by aspartate aminotransferase: aatA (LPU83_2893), aatB (LPU83_pLPU83d0022), aatA (LPU83_pLPU83d1524); aspartate aminotransferase: tyrB (LPU83_pLPU83c0648), tyrB (LPU83_pLPU83d0478); histidinol-phosphate aminotransferase: hisC1 (LPU83_1304), LPU83_3134, hisC3 (LPU83_3836).
D-Phenylalanine => Phenylpyruvate. D-Phenylalanine + H2O + Quinone <=> Phenylpyruvate + Ammonia + Hydroquinone (R01374, EC 1.4.5.1). Catalysed by D-amino-acid dehydrogenase: dadA (LPU83_pLPU83d1800).
Phenylpyruvate => 2-Hydroxyphenylacetate. Phenylpyruvate + Oxygen <=> 2-Hydroxyphenylacetate + CO2 (R01372, EC 1.13.11.27). Catalysed by 4-hydroxyphenylpyruvate dioxygenase: vllY (LPU83_pLPU83d0041).
D-Phenylalanine <=> Phenylpyruvate. D-Phenylalanine + 2-Oxoglutarate <=> Phenylpyruvate + D-Glutamate (R01582, EC 2.6.1.21). Catalysed by D-alanine transaminase: dat (LPU83_2540).
2-Phenylacetamide => Phenylacetic acid. 2-Phenylacetamide + H2O <=> Phenylacetic acid + Ammonia (R02540, EC 3.5.1.4). Catalysed by amidase: gatA (LPU83_pLPU83c0215).
L-Phenylalanine => N-Acetyl-L-phenylalanine. Acetyl-CoA + L-Phenylalanine <=> CoA + N-Acetyl-L-phenylalanine (R00693, EC 2.3.1.53). Catalysed by L-phenylalanine/L-methionine N-acetyltransferase: LPU83_2720.
L-Phenylalanine => 2-Phenylacetamide. L-Phenylalanine + Oxygen <=> 2-Phenylacetamide + CO2 (R00698, EC 1.11.1.21). Catalysed by catalase-peroxidase: katG (LPU83_3327).
Phenethylamine <=> Phenylacetaldehyde. Phenethylamine + Oxygen + H2O <=> Phenylacetaldehyde + Ammonia + Hydrogen peroxide (R02613, EC 1.4.3.4). Catalysed by monoamine oxidase: LPU83_pLPU83c0448.

Name of this pathway: Phenylalanine metabolism - Rhizobium favelukesii
KEGG pathway rhl00360
Class: Metabolism > Amino acid metabolism
